Isopentenyl diphosphate biosynthesis via mevalonate pathway in Actinomadura pelletieri DSM 43383

Class: Isoprenoid biosynthesis. Proteins placed by automatic annotation (unreviewed entries).

Other members. Genes: BZB76_3791 (A0A495QKI8), BZB76_3789 (A0A495QKK2)
